# Kalax.0018s0117 targets

Organism: Kalanchoe marnieriana
Source: PlantRegMap
Method: promoter scan with the factor's binding motif, no further support

Genes with the motif in their promoter (789):
Kalax.1341s0003, Kalax.1205s0003, Kalax.0979s0006, Kalax.0837s0013, Kalax.0070s0088, Kalax.0495s0004, Kalax.0658s0002, Kalax.0182s0043, Kalax.0497s0031, Kalax.0292s0036, Kalax.0131s0009, Kalax.0038s0086, Kalax.0691s0002, Kalax.0228s0023, Kalax.1183s0009, Kalax.0140s0053, Kalax.0638s0015, Kalax.0082s0025, Kalax.0329s0038, Kalax.1263s0007, Kalax.0182s0046, Kalax.0451s0055, Kalax.0441s0053, Kalax.0060s0002, Kalax.0607s0011,
Kalax.0164s0022, Kalax.0039s0096, Kalax.0126s0029, Kalax.0075s0002, Kalax.0642s0006, Kalax.0132s0032, Kalax.0280s0004, Kalax.0898s0005, Kalax.0218s0073, Kalax.0542s0007, Kalax.0283s0025, Kalax.1010s0007, Kalax.0331s0025, Kalax.0019s0078, Kalax.0345s0006, Kalax.0022s0179, Kalax.0011s0090, Kalax.1016s0008, Kalax.0151s0009, Kalax.0350s0017, Kalax.0584s0007, Kalax.0011s0077, Kalax.1616s0002, Kalax.1349s0001, Kalax.0287s0003,
Kalax.0657s0001, Kalax.0007s0069, Kalax.0340s0017, Kalax.0687s0018, Kalax.0130s0009, Kalax.0042s0135, Kalax.0545s0008, Kalax.0004s0237, Kalax.0095s0079, Kalax.0512s0023, Kalax.0045s0035, Kalax.1655s0002, Kalax.0463s0003, Kalax.0698s0007, Kalax.0415s0003, Kalax.0019s0040, Kalax.0013s0137, Kalax.0052s0007, Kalax.0042s0097, Kalax.0131s0015, Kalax.0216s0048, Kalax.0142s0015, Kalax.0388s0003, Kalax.0008s0021, Kalax.0839s0015,
Kalax.0067s0060, Kalax.0163s0031, Kalax.0125s0066, Kalax.0215s0047, Kalax.0329s0049, Kalax.0749s0006, Kalax.0083s0025, Kalax.0422s0007, Kalax.1503s0002, Kalax.0069s0015, Kalax.0452s0023, Kalax.0122s0070, Kalax.0012s0130, Kalax.0558s0008, Kalax.0410s0024, Kalax.0492s0017, Kalax.0362s0018, Kalax.0554s0016, Kalax.0316s0004, Kalax.0649s0007, Kalax.0866s0004, Kalax.0018s0090, Kalax.0451s0062, Kalax.0176s0026, Kalax.0057s0119,
Kalax.1202s0012, Kalax.1326s0003, Kalax.0984s0011, Kalax.0305s0036, Kalax.0798s0014, Kalax.0275s0005, Kalax.0045s0002, Kalax.0005s0152, Kalax.0063s0144, Kalax.0579s0009, Kalax.0162s0103, Kalax.0542s0014, Kalax.0129s0048, Kalax.0770s0010, Kalax.0543s0020, Kalax.0522s0034, Kalax.0346s0010, Kalax.0027s0084, Kalax.0466s0003, Kalax.1074s0010, Kalax.0949s0014, Kalax.0012s0105, Kalax.0493s0017, Kalax.0205s0014, Kalax.1884s0002,
Kalax.0007s0078, Kalax.1684s0001, Kalax.0036s0004, Kalax.0074s0070, Kalax.0015s0084, Kalax.0084s0081, Kalax.1394s0003, Kalax.1093s0006, Kalax.0644s0014, Kalax.0265s0026, Kalax.0038s0128, Kalax.0036s0144, Kalax.0572s0012, Kalax.0042s0007, Kalax.0260s0003, Kalax.0154s0062, Kalax.0049s0080, Kalax.0009s0038, Kalax.0413s0008, Kalax.0635s0003, Kalax.0203s0043, Kalax.0383s0027, Kalax.0184s0030, Kalax.0140s0047, Kalax.0669s0021,
Kalax.0274s0026, Kalax.1147s0002, Kalax.0049s0031, Kalax.0015s0158, Kalax.0463s0031, Kalax.0048s0079, Kalax.0497s0036, Kalax.0215s0014, Kalax.0292s0035, Kalax.0025s0099, Kalax.0640s0009, Kalax.0213s0028, Kalax.0008s0022, Kalax.0155s0057, Kalax.0063s0143, Kalax.0096s0063, Kalax.0669s0030, Kalax.0081s0085, Kalax.0350s0025, Kalax.0543s0031, Kalax.0064s0001, Kalax.0212s0018, Kalax.0423s0011, Kalax.0134s0006, Kalax.0128s0073,
Kalax.0114s0110, Kalax.0807s0016, Kalax.0605s0017, Kalax.0089s0072, Kalax.0102s0077, Kalax.0010s0024, Kalax.0601s0004, Kalax.0015s0007, Kalax.0401s0020, Kalax.0646s0025, Kalax.0138s0025, Kalax.0140s0033, Kalax.0014s0155, Kalax.0026s0182, Kalax.1632s0002, Kalax.0441s0002, Kalax.0799s0010, Kalax.0186s0034, Kalax.0542s0019, Kalax.0085s0019, Kalax.0759s0018, Kalax.0141s0010, Kalax.0911s0010, Kalax.0200s0031, Kalax.0920s0009,
Kalax.0028s0104, Kalax.0213s0010, Kalax.0495s0003, Kalax.0465s0018, Kalax.0009s0117, Kalax.0025s0120, Kalax.0726s0007, Kalax.0295s0031, Kalax.0146s0047, Kalax.0006s0219, Kalax.0177s0055, Kalax.0542s0011, Kalax.0614s0006, Kalax.0330s0032, Kalax.0002s0105, Kalax.0069s0040, Kalax.0045s0123, Kalax.0143s0028, Kalax.0070s0023, Kalax.0282s0008, Kalax.0756s0006, Kalax.0081s0096, Kalax.0492s0005, Kalax.0095s0040, Kalax.1103s0013,
Kalax.0644s0026, Kalax.0361s0019, Kalax.0462s0036, Kalax.0067s0075, Kalax.0432s0001, Kalax.0008s0124, Kalax.0289s0011, Kalax.0040s0059, Kalax.0044s0099, Kalax.0004s0031, Kalax.0116s0035, Kalax.0351s0019, Kalax.0173s0054, Kalax.0540s0003, Kalax.0171s0015, Kalax.1047s0008, Kalax.0006s0044, Kalax.1740s0001, Kalax.1973s0001, Kalax.0242s0022, Kalax.0141s0057, Kalax.0711s0021, Kalax.1071s0008, Kalax.0409s0017, Kalax.0140s0078,
Kalax.0463s0012, Kalax.0591s0019, Kalax.0544s0016, Kalax.0044s0140, Kalax.0276s0040, Kalax.0010s0277, Kalax.0128s0045, Kalax.0040s0035, Kalax.0453s0029, Kalax.0088s0030, Kalax.0355s0021, Kalax.0607s0013, Kalax.0222s0035, Kalax.0232s0003, Kalax.0686s0003, Kalax.0202s0008, Kalax.0149s0026, Kalax.0011s0096, Kalax.0034s0165, Kalax.0610s0034, Kalax.3025s0001, Kalax.0052s0127, Kalax.0030s0147, Kalax.1052s0010, Kalax.0017s0110,
Kalax.0054s0068, Kalax.0116s0060, Kalax.0050s0082, Kalax.0049s0090, Kalax.1107s0012, Kalax.0014s0153, Kalax.0004s0101, Kalax.0024s0160, Kalax.0203s0030, Kalax.0712s0005, Kalax.0024s0050, Kalax.0044s0055, Kalax.0112s0028, Kalax.0310s0014, Kalax.0023s0110, Kalax.0204s0038, Kalax.0345s0005, Kalax.0036s0143, Kalax.0014s0149, Kalax.0329s0025, Kalax.0213s0049, Kalax.0010s0125, Kalax.0709s0017, Kalax.0862s0012, Kalax.0115s0069,
Kalax.1166s0003, Kalax.0929s0004, Kalax.0098s0030, Kalax.0193s0024, Kalax.0360s0026, Kalax.0471s0027, Kalax.0666s0013, Kalax.0461s0009, Kalax.0221s0020, Kalax.0081s0008, Kalax.1114s0004, Kalax.1597s0002, Kalax.0018s0054, Kalax.0027s0061, Kalax.1138s0003, Kalax.0329s0022, Kalax.0375s0016, Kalax.0880s0003, Kalax.1220s0003, Kalax.0421s0036, Kalax.0176s0060, Kalax.0028s0184, Kalax.0421s0048, Kalax.0011s0024, Kalax.0161s0041,
Kalax.0672s0013, Kalax.0177s0087, Kalax.0026s0122, Kalax.0132s0020, Kalax.0060s0001, Kalax.1098s0006, Kalax.0949s0013, Kalax.0394s0038, Kalax.0051s0050, Kalax.0038s0023, Kalax.0137s0031, Kalax.0453s0018, Kalax.0672s0023, Kalax.1087s0008, Kalax.0594s0018, Kalax.0387s0036, Kalax.0162s0082, Kalax.0040s0106, Kalax.0303s0010, Kalax.0333s0043, Kalax.0616s0001, Kalax.0668s0007, Kalax.0023s0080, Kalax.0172s0072, Kalax.0018s0132,
Kalax.1422s0001, Kalax.0044s0071, Kalax.0182s0034, Kalax.0082s0093, Kalax.0068s0058, Kalax.0640s0011, Kalax.0835s0011, Kalax.0007s0105, Kalax.0014s0106, Kalax.0685s0011, Kalax.0375s0058, Kalax.0973s0006, Kalax.0297s0006, Kalax.0156s0052, Kalax.0238s0045, Kalax.0109s0009, Kalax.0245s0014, Kalax.0061s0101, Kalax.0208s0033, Kalax.0653s0011, Kalax.0030s0148, Kalax.0127s0054, Kalax.0116s0016, Kalax.0162s0085, Kalax.1008s0002,
Kalax.0410s0025, Kalax.0026s0150, Kalax.0598s0010, Kalax.0425s0020, Kalax.0075s0052, Kalax.0069s0097, Kalax.0085s0020, Kalax.0492s0033, Kalax.1591s0001, Kalax.0013s0238, Kalax.0197s0019, Kalax.0312s0016, Kalax.0014s0024, Kalax.0010s0031, Kalax.0134s0048, Kalax.0002s0093, Kalax.0432s0024, Kalax.0435s0021, Kalax.0099s0047, Kalax.0343s0014, Kalax.0284s0027, Kalax.0364s0015, Kalax.0022s0039, Kalax.0482s0030, Kalax.0322s0025,
Kalax.0263s0065, Kalax.0306s0034, Kalax.0709s0013, Kalax.0152s0055, Kalax.0387s0051, Kalax.0018s0031, Kalax.0154s0037, Kalax.0138s0026, Kalax.0813s0007, Kalax.0022s0112, Kalax.0677s0011, Kalax.0566s0012, Kalax.0617s0006, Kalax.0012s0183, Kalax.0216s0019, Kalax.0015s0064, Kalax.0091s0106, Kalax.0084s0019, Kalax.0277s0047, Kalax.0529s0025, Kalax.0542s0012, Kalax.0010s0069, Kalax.0132s0013, Kalax.0411s0023, Kalax.1063s0009,
Kalax.0932s0006, Kalax.0072s0087, Kalax.0005s0038, Kalax.0052s0010, Kalax.0033s0101, Kalax.0002s0111, Kalax.1254s0001, Kalax.0005s0073, Kalax.0475s0016, Kalax.0197s0018, Kalax.0229s0017, Kalax.0638s0001, Kalax.1147s0003, Kalax.0425s0027, Kalax.0326s0035, Kalax.0389s0017, Kalax.0055s0057, Kalax.0010s0119, Kalax.1269s0009, Kalax.0509s0018, Kalax.0033s0093, Kalax.0854s0021, Kalax.0669s0029, Kalax.0219s0013, Kalax.0310s0060,
Kalax.0290s0042, Kalax.0304s0044, Kalax.0042s0047, Kalax.0015s0100, Kalax.0007s0137, Kalax.0192s0037, Kalax.0025s0029, Kalax.0022s0099, Kalax.0130s0073, Kalax.0269s0048, Kalax.0472s0005, Kalax.0022s0121, Kalax.0912s0009, Kalax.0007s0201, Kalax.0971s0001, Kalax.0049s0148, Kalax.0082s0053, Kalax.0252s0040, Kalax.0317s0038, Kalax.0574s0016, Kalax.0369s0025, Kalax.0033s0026, Kalax.0024s0151, Kalax.0004s0204, Kalax.0203s0006,
Kalax.0089s0068, Kalax.0635s0023, Kalax.0709s0016, Kalax.1255s0001, Kalax.0133s0007, Kalax.0114s0020, Kalax.0828s0010, Kalax.0010s0153, Kalax.0106s0042, Kalax.0031s0006, Kalax.0003s0065, Kalax.0528s0005, Kalax.0133s0026, Kalax.0125s0067, Kalax.0087s0037, Kalax.0545s0021, Kalax.0527s0023, Kalax.1086s0004, Kalax.0352s0012, Kalax.0100s0022, Kalax.0144s0047, Kalax.0299s0029, Kalax.0026s0069, Kalax.0045s0037, Kalax.0726s0001,
Kalax.0183s0009, Kalax.0014s0188, Kalax.0750s0004, Kalax.0790s0005, Kalax.0872s0002, Kalax.0410s0011, Kalax.0217s0040, Kalax.0869s0001, Kalax.1063s0010, Kalax.0029s0014, Kalax.0024s0182, Kalax.0350s0010, Kalax.0076s0034, Kalax.0003s0185, Kalax.0675s0019, Kalax.0145s0026, Kalax.1147s0006, Kalax.1211s0009, Kalax.0073s0021, Kalax.0394s0036, Kalax.0172s0001, Kalax.0757s0017, Kalax.0156s0010, Kalax.0529s0012, Kalax.1018s0009,
Kalax.0092s0081, Kalax.1512s0001, Kalax.1288s0006, Kalax.0882s0016, Kalax.0233s0006, Kalax.0049s0085, Kalax.0069s0098, Kalax.0394s0010, Kalax.1493s0003, Kalax.0067s0118, Kalax.0006s0080, Kalax.0006s0112, Kalax.0385s0035, Kalax.0664s0010, Kalax.0121s0003, Kalax.1716s0001, Kalax.0261s0039, Kalax.0303s0044, Kalax.1159s0006, Kalax.0091s0095, Kalax.0042s0069, Kalax.0497s0032, Kalax.0286s0014, Kalax.0101s0050, Kalax.0515s0026,
Kalax.0544s0004, Kalax.0038s0056, Kalax.1522s0001, Kalax.0428s0022, Kalax.0153s0012, Kalax.0271s0031, Kalax.0271s0023, Kalax.0055s0027, Kalax.1731s0002, Kalax.0329s0003, Kalax.1065s0005, Kalax.0284s0052, Kalax.0004s0271, Kalax.1442s0006, Kalax.0022s0149, Kalax.0984s0010, Kalax.0366s0023, Kalax.1006s0012, Kalax.0013s0100, Kalax.0182s0069, Kalax.0665s0006, Kalax.0287s0046, Kalax.1182s0001, Kalax.0003s0149, Kalax.0681s0002,
Kalax.0423s0009, Kalax.0284s0041, Kalax.0068s0060, Kalax.0094s0017, Kalax.0063s0101, Kalax.0281s0009, Kalax.0012s0104, Kalax.0177s0088, Kalax.0670s0028, Kalax.0046s0092, Kalax.0137s0004, Kalax.0773s0010, Kalax.0419s0004, Kalax.0808s0004, Kalax.0152s0025, Kalax.0164s0023, Kalax.0929s0002, Kalax.0196s0100, Kalax.0420s0043, Kalax.0510s0033, Kalax.0203s0021, Kalax.0303s0023, Kalax.0147s0057, Kalax.1244s0002, Kalax.0109s0055,
Kalax.0015s0092, Kalax.0814s0002, Kalax.0012s0044, Kalax.0173s0053, Kalax.0216s0022, Kalax.0055s0041, Kalax.0185s0053, Kalax.0065s0042, Kalax.0042s0159, Kalax.0056s0100, Kalax.0010s0142, Kalax.0322s0019, Kalax.0875s0004, Kalax.0564s0013, Kalax.0205s0007, Kalax.0026s0028, Kalax.0016s0066, Kalax.0069s0003, Kalax.0016s0241, Kalax.0012s0215, Kalax.0435s0031, Kalax.1325s0007, Kalax.0069s0067, Kalax.0451s0040, Kalax.0375s0010,
Kalax.1258s0001, Kalax.0027s0127, Kalax.0199s0059, Kalax.0297s0042, Kalax.0391s0019, Kalax.0037s0102, Kalax.0059s0081, Kalax.0124s0051, Kalax.0305s0015, Kalax.0008s0167, Kalax.0315s0031, Kalax.0132s0021, Kalax.0643s0033, Kalax.0383s0032, Kalax.0699s0002, Kalax.0388s0034, Kalax.0302s0032, Kalax.0181s0080, Kalax.0009s0069, Kalax.0052s0004, Kalax.0010s0011, Kalax.0903s0010, Kalax.0544s0005, Kalax.0054s0116, Kalax.0706s0002,
Kalax.0154s0038, Kalax.1394s0001, Kalax.0046s0100, Kalax.0178s0080, Kalax.0109s0104, Kalax.0803s0008, Kalax.0154s0011, Kalax.0080s0016, Kalax.0037s0040, Kalax.0159s0059, Kalax.1063s0012, Kalax.0928s0006, Kalax.0054s0132, Kalax.0195s0021, Kalax.0527s0005, Kalax.0582s0007, Kalax.0163s0030, Kalax.0638s0021, Kalax.1368s0005, Kalax.0503s0032, Kalax.0382s0021, Kalax.1016s0002, Kalax.0268s0018, Kalax.0304s0039, Kalax.0438s0039,
Kalax.0013s0174, Kalax.0489s0020, Kalax.0110s0039, Kalax.0970s0005, Kalax.0162s0079, Kalax.0440s0019, Kalax.0092s0063, Kalax.0276s0008, Kalax.0227s0015, Kalax.0545s0014, Kalax.0178s0062, Kalax.0073s0040, Kalax.0497s0002, Kalax.0669s0024, Kalax.0695s0008, Kalax.0082s0104, Kalax.0577s0007, Kalax.0787s0003, Kalax.0084s0046, Kalax.0384s0004, Kalax.0375s0011, Kalax.0280s0023, Kalax.0256s0023, Kalax.1080s0006, Kalax.0233s0005,
Kalax.0605s0022, Kalax.0203s0035, Kalax.0047s0059, Kalax.0004s0175, Kalax.1499s0003, Kalax.0704s0009, Kalax.0828s0008, Kalax.0285s0011, Kalax.0121s0006, Kalax.0998s0007, Kalax.0892s0002, Kalax.0036s0140, Kalax.0007s0146, Kalax.1325s0008, Kalax.0575s0004, Kalax.0053s0098, Kalax.0075s0032, Kalax.0153s0021, Kalax.0100s0007, Kalax.0333s0012, Kalax.0491s0028, Kalax.1465s0005, Kalax.0329s0059, Kalax.0233s0033, Kalax.0062s0104,
Kalax.0596s0029, Kalax.0014s0033, Kalax.1556s0005, Kalax.0074s0033, Kalax.0186s0016, Kalax.0394s0037, Kalax.0614s0016, Kalax.0122s0071, Kalax.0011s0061, Kalax.0226s0010, Kalax.0646s0020, Kalax.0152s0077, Kalax.0611s0004, Kalax.0124s0057, Kalax.1281s0001, Kalax.0130s0051, Kalax.0375s0059, Kalax.0089s0033, Kalax.0555s0029, Kalax.0193s0039, Kalax.0065s0057, Kalax.0327s0004, Kalax.0373s0022, Kalax.1553s0001, Kalax.0090s0071,
Kalax.0002s0117, Kalax.0116s0069, Kalax.0082s0094, Kalax.0044s0013, Kalax.0343s0010, Kalax.0008s0009, Kalax.0082s0033, Kalax.0018s0181, Kalax.0064s0014, Kalax.0262s0029, Kalax.0033s0068, Kalax.0007s0212, Kalax.0140s0049, Kalax.0497s0035, Kalax.0064s0111, Kalax.0239s0052, Kalax.0058s0015, Kalax.0635s0001, Kalax.0132s0019, Kalax.0181s0024, Kalax.0406s0026, Kalax.0195s0066, Kalax.0060s0059, Kalax.0015s0181, Kalax.0382s0028,
Kalax.0115s0104, Kalax.0116s0057, Kalax.0062s0093, Kalax.1499s0002, Kalax.0803s0009, Kalax.0150s0030, Kalax.0047s0060, Kalax.0113s0047, Kalax.0118s0027, Kalax.0202s0052, Kalax.0364s0008, Kalax.0564s0001, Kalax.0291s0010, Kalax.0492s0016
